A KEGG organism pathway
Organism: Shewanella inventionis (Prokaryotes > Bacteria > other Gammaproteobacteria > Shewanella)
Projected from a reference pathway through KEGG orthologs, so not all of it need apply to this organism.

Genes:
* K8B83_15815: D-alanine--D-alanine ligase [K01921; EC 6.3.2.4]
* alr (K8B83_05570): alanine racemase [K01775; EC 5.1.1.1]
* murF (K8B83_03855): UDP-N-acetylmuramoyl-tripeptide--D-alanyl-D-alanine ligase [K01929; EC 6.3.2.10]
* mraY (K8B83_03860): phospho-N-acetylmuramoyl-pentapeptide-transferase [K01000; EC 2.7.8.13]
* murG (K8B83_03875): undecaprenyldiphospho-muramoylpentapeptide beta-N-acetylglucosaminyltransferase [K02563; EC 2.4.1.227]

This pathway is Vancomycin resistance - Shewanella inventionis.
KEGG pathway sinv01502
Class: Human Diseases > Drug resistance: antimicrobial
